Bacterial invasion of epithelial cells - Burkholderia humptydooensis FDAARGOS_899
KEGG pathway bhg05100
Organism: Burkholderia humptydooensis FDAARGOS_899 (Prokaryotes > Bacteria > Betaproteobacteria > Burkholderia)
Genes are placed on KEGG's reference pathway by orthology. The organism may not use every step.
Class: Human Diseases > Infectious disease: bacterial

Genes
  sctA (I6G56_20425): type III secretion system needle tip protein SctA [K13287]
  I6G56_20415: IpaC/SipC family type III secretion system effector [K13286]
  bipB (I6G56_20410): type III secretion system translocon subunit BipB [K13285]
  I6G56_20445: type III secretion protein BopE [K13741]
